Organism: Triticum dicoccoides
Source: MapMan bin assignment (PLAZA 5.0)

Genes assigned to this bin (5):
- LOC119355357 (LRR receptor kinase SERK2-like)
- LOC119329279 (LRR receptor kinase BAK1)
- LOC119324428 (LRR receptor kinase SERK2-like)
- LOC119316892 (LRR receptor kinase SERK2-like)
- LOC119336464 (LRR receptor kinase BAK1-like)

MapMan bin: External stimuli response > pathogen > pattern-triggered immunity (PTI) network > bacterial elicitor response > FLS2-BAK1 flagellin receptor complex > co-receptor kinase component (BAK1)
Identifier: 26.9.1.1.1.2
Parent bin: External stimuli response > pathogen > pattern-triggered immunity (PTI) network > bacterial elicitor response > FLS2-BAK1 flagellin receptor complex
